L-methionine biosynthesis via de novo pathway in Agromyces mariniharenae

Class: Amino-acid biosynthesis. Proteins placed by automatic annotation (unreviewed entries).

Sub-pathway: L-homoserine from L-aspartate
Step 1 of 3: aspartate kinase (EC 2.7.2.4). Genes: FYC51_02565 (A0A5S4V484)
  L-aspartate + ATP = 4-phospho-L-aspartate + ADP [RHEA:23776]
Step 2 of 3: aspartate-semialdehyde dehydrogenase (EC 1.2.1.11). Genes: asd (FYC51_02560, A0A5S4V155)
  L-aspartate 4-semialdehyde + phosphate + NADP(+) = 4-phospho-L-aspartate + NADPH + H(+) [RHEA:24284]
Step 3 of 3: homoserine dehydrogenase (EC 1.1.1.3). Genes: FYC51_01275 (A0A5S4V0E5)
  L-homoserine + NAD(+) = L-aspartate 4-semialdehyde + NADH + H(+) [RHEA:15757]
  L-homoserine + NADP(+) = L-aspartate 4-semialdehyde + NADPH + H(+) [RHEA:15761]

Sub-pathway: L-methionine from L-homocysteine (MetE route)
Step 1 of 1: 5-methyltetrahydropteroyltriglutamate--homocysteine S-methyltransferase (EC 2.1.1.14). Genes: metE (FYC51_00200, A0A5S4V1X2)
  5-methyltetrahydropteroyltri-L-glutamate + L-homocysteine = tetrahydropteroyltri-L-glutamate + L-methionine [RHEA:21196]

Sub-pathway: O-acetyl-L-homoserine from L-homoserine
Step 1 of 1: homoserine O-acetyltransferase (EC 2.3.1.31). Genes: metXA (FYC51_01435, A0A5S4V791)
  L-homoserine + acetyl-CoA = O-acetyl-L-homoserine + CoA [RHEA:13701]
